# crtam
Organism: Xenopus tropicalis

Receptors in cell-cell communication lists:
cadm1: listed by ConnectomeDB2025; inferred from the human pair; PMID 16091383, 30131958